Gluconeogenesis in Paraphotobacterium marinum

Class: Carbohydrate biosynthesis. Proteins placed by automatic annotation (unreviewed entries).

Member: glucose-6-phosphate isomerase (EC 5.3.1.9). Genes: pgi (CF386_04170, A0A220VD95)
  alpha-D-glucose 6-phosphate = beta-D-fructose 6-phosphate [RHEA:11816]
Member: triose-phosphate isomerase (EC 5.3.1.1). Genes: tpiA (CF386_02740, A0A220VCL5)
  D-glyceraldehyde 3-phosphate = dihydroxyacetone phosphate [RHEA:18585]
Member: phosphoenolpyruvate carboxykinase (ATP) (EC 4.1.1.49). Genes: pckA (CF386_03645, A0A220VCX8)
  oxaloacetate + ATP = phosphoenolpyruvate + ADP + CO2 [RHEA:18617]
